One subsystem of EMBL GEMs Halomonas smyrnensis AAD6, a genome-scale metabolic model of Halomonas smyrnensis AAD6: 81 reactions and 78 genes.
The model file names no subsystems; reactions are grouped by the subsystem or pathway that their identifiers have in BiGG, VMH, KEGG or MetaCyc, so a group may be only a fragment of its pathway.

- D-Ribulose 5-phosphate <-> D-Arabinose 5-phosphate in the cytosol. Arabinose-5-phosphate isomerase (EC 5.3.1.13), encoded by WP_016854423.1 or WP_083868170.1.
- N-acetylmuramate 6-phosphate + H2O -> N-Acetyl-D-glucosamine 6-phosphate + D-Lactate in the cytosol. N-acetylmuramate 6-phosphate hydrolase (EC 4.2.1.126), no gene assigned.
- N-Acetyl-D-glucosamine 6-phosphate + H2O -> Acetate + D-Glucosamine 6-phosphate in the cytosol. N-acetylglucosamine-6-phosphate deacetylase (EC 3.5.1.25), encoded by WP_016856011.1.
- Adenosine + H2O -> Adenine + D-Ribose in the cytosol. Adenosine hydrolase (EC 3.2.2.8), encoded by WP_016854881.1.
- ATP + D-Ribose -> ADP + H+ + Alpha-D-Ribose 5-phosphate in the cytosol. Ribokinase (EC 2.7.1.15), encoded by WP_016854882.1.
- Alpha-D-Ribose 1-phosphate <-> Alpha-D-Ribose 5-phosphate in the cytosol. Phosphopentomutase (EC 5.4.2, 5.4.2.2, 5.4.2.7), encoded by WP_016856625.1.
- D-Glyceraldehyde + H+ + NADH <-> Glycerol + NAD+ in the cytosol. Alcohol dehydrogenase (glycerol) (EC 1.1.1.72), encoded by WP_016853723.1 or WP_016855404.1.
- ATP + Glycerol -> ADP + Glycerol 3-phosphate + H+ in the cytosol. Glycerol kinase (EC 2.7.1.30), encoded by WP_016854693.1.
- Glycerol 3-phosphate + NADP+ <-> Dihydroxyacetone phosphate + H+ + NADPH in the cytosol. Glycerol-3-phosphate dehydrogenase (NADP) (EC 1.1.1.94), encoded by WP_016853773.1.
- NAD+ + Butanol <-> Butanal + H+ + NADH in the cytosol. Alcohol dehydrogenase (butanol) (EC 1.1.1, 1.1.1.-), encoded by WP_016855404.1.
- Butanal + H2O + NAD+ -> Butyrate (n-C4:0) + 2 H+ + NADH in the cytosol. Aldehyde dehydrogenase (butanal, NAD), encoded by WP_016854242.1.
- H2O + NAD+ + Phenylacetaldehyde <-> 2 H+ + NADH + Phenylacetic acid in the cytosol. Aldehyde dehydrogenase (phenylacetaldehyde, NAD) (EC 1.2.1.5), no gene assigned.
- H2O + NADP+ + Propanal -> 2 H+ + NADPH + Propionate (n-C3:0) in the cytosol. Aldehyde dehydrogenase (propanal, NADP), encoded by WP_016855687.1.
- ATP + CoA + Propionate (n-C3:0) -> ADP + Phosphate + Propanoyl-CoA in the cytosol. Acetate-CoA ligase (ADP-forming) (EC 6.2.1.13), encoded by WP_016853633.1.
- H2O + Oxaloacetate + Propanoyl-CoA -> 2-Methylcitrate + CoA + H+ in the cytosol. 2-methylcitrate synthase (EC 2.3.3.5), encoded by WP_016853821.1.
- 2-Methylcitrate -> Cis-2-Methylaconitate + H2O in the cytosol. 2-methylcitrate dehydratase (EC 4.2.1.79), no gene assigned.
- Cis-2-Methylaconitate + H2O <-> Methylisocitrate in the cytosol. 2-methylisocitrate dehydratase (EC 4.2.1.99), encoded by WP_016853435.1 or WP_016853822.1 or WP_016854714.1.
- Methylisocitrate <-> Pyruvate + Succinate in the cytosol. Methylisocitrate lyase (EC 4.1.3.30), encoded by WP_016853820.1.
- 2-Dehydro-3-deoxy-D-galactonate 6-phosphate <-> Glyceraldehyde 3-phosphate + Pyruvate in the cytosol. 2-dehydro-3-deoxy-6-phosphogalactonate aldolase (EC 4.1.2.55), encoded by WP_016855742.1.
- Allantoate + 2 H+ + 2 H2O -> CO2 + 2 Ammonium + (-)-Ureidoglycolate in the cytosol. Allantoate amidohydrolase (EC 3.5.3.9), no gene assigned.
- D Arabinose <-> D-Ribulose in the cytosol. L-fucose isomerase (EC 5.3.1.3), encoded by WP_016853505.1.
- L-Arabinose <-> L-Ribulose in the cytosol. L-arabinose isomerase (EC 5.3.1.4), no gene assigned.
- ATP + L-Ribulose -> ADP + H+ + L-Ribulose 5-phosphate in the cytosol. L-ribulokinase (L-ribulose) (EC 2.7.1.16), no gene assigned.
- L-Ribulose 5-phosphate <-> D-Xylulose 5-phosphate in the cytosol. L-ribulose-phosphate 4-epimerase (EC 5.1.3.4), encoded by WP_016854601.1 or WP_026068630.1.
- H2O + Cyclic diguanosine monophosphate -> H+ + 5-Phosphoguanylyl(3->5)guanosine in the cytosol. 3,5-cyclic-nucleotide phosphodiesterase, encoded by WP_016853434.1 or WP_016855043.1 or WP_016855564.1 or WP_016855573.1 or WP_016856222.1 or WP_016856245.1 or WP_026068387.1 or WP_051008839.1.
- Cytidine + H2O -> Cytosine + D-Ribose in the cytosol. Cytidine hydrolase (EC 3.2.2.8), encoded by WP_016854881.1.
- Diacetylchitobiose-6-phosphate + H2O -> N-Acetyl-D-glucosamine + N-Acetyl-D-glucosamine 6-phosphate in the cytosol. Diacetylchitobiose-6-phosphate hydrolase, no gene assigned.
- 2,4-Dihydroxyhept-2-enedioate -> Pyruvate + Succinic semialdehyde in the cytosol. 2,4-dihydroxyhept-2-ene-1,7-dioic acid aldolase (EC 4.1.2.52), encoded by WP_016854682.1.
- ATP + D-Fructose 1-phosphate -> ADP + D-Fructose 1,6-bisphosphate + H+ in the cytosol. Fructose-1-phosphate kinase (EC 2.7.1.56), encoded by WP_016855750.1.
- Glycerol 2-phosphate + H2O -> Glycerol + Phosphate in the cytosol. Glycerol-2-phosphate phosphatase (EC 3.1.3.19), encoded by WP_016855158.1.
- D-Galactonate -> 2-Dehydro-3-deoxy-D-galactonate + H2O in the cytosol. Galactonate dehydratase (EC 4.2.1.6), encoded by WP_016855740.1 or WP_016855742.1.
- 2-Dehydro-3-deoxy-D-galactonate + ATP -> 2-Dehydro-3-deoxy-D-galactonate 6-phosphate + ADP + H+ in the cytosol. 2-dehydro-3-deoxygalactonokinase (EC 2.7.1.58), encoded by WP_016855741.1.
- ATP + D-Galactose <-> ADP + Alpha-D-Galactose 1-phosphate + H+ in the cytosol. Galactokinase (EC 2.7.1.6), no gene assigned.
- Alpha-D-Galactose 1-phosphate + UDPglucose <-> D-Glucose 1-phosphate + UDPgalactose in the cytosol. UDPglucose--hexose-1-phosphate uridylyltransferase (EC 2.7.7.12), no gene assigned.
- D-Glucose 1-phosphate <-> D-Glucose 6-phosphate in the cytosol. Phosphoglucomutase (EC 5.4.2.5), encoded by WP_016856254.1 or WP_016856263.1 or WP_016856570.1.
- UDPglucose <-> UDPgalactose in the cytosol. UDPglucose 4-epimerase (EC 5.1.3.2), encoded by WP_016854154.1 or WP_016856189.1 or WP_026068427.1.
- Beta D-Galactose -> D-Galactose in the periplasm. Aldose-1-epimerase (EC 5.1.3.3), encoded by WP_016855514.1.
- D-Glucarate -> 5-Dehydro-4-deoxy-D-glucarate + H2O in the cytosol. Glucarate dehydratase (EC 4.2.1.40), no gene assigned.
- 5-Dehydro-4-deoxy-D-glucarate -> 2-Hydroxy-3-oxopropanoate + Pyruvate in the cytosol. 5-dehydro-4-deoxyglucarate aldolase (EC 4.1.2.20), encoded by WP_016854682.1 or WP_083868089.1.
- Hydroxypyruvate <-> 2-Hydroxy-3-oxopropanoate in the cytosol. Hydroxypyruvate isomerase (EC 5.3.1.22), encoded by WP_016855658.1.
- 2-Hydroxy-3-oxopropanoate + H+ + NADH <-> (R)-Glycerate + NAD+ in the cytosol. Tartronate semialdehyde reductase (EC 1.1.1.60), encoded by WP_016855585.1 or WP_016855659.1.
- ATP + D-Gluconate -> 6-Phospho-D-gluconate + ADP + H+ in the cytosol. Gluconokinase (EC 2.7.1.12), encoded by WP_016853906.1.
- D-Glucuronate <-> D-Fructuronate in the cytosol. Glucuronate isomerase (D-glucuronate) (EC 5.3.1.12), no gene assigned.
- D-Mannonate + NAD+ <-> D-Fructuronate + H+ + NADH in the cytosol. Mannonate oxidoreductase (EC 1.1.1.57), encoded by WP_016855207.1 or WP_016856507.1.
- D-Glucuronate 1-phosphate + H2O -> D-Glucuronate + Phosphate in the periplasm. Glucuronate 1-phosphate phosphatase (periplasm), no gene assigned.
- H+ + Hydroxypyruvate + NADH -> (R)-Glycerate + NAD+ in the cytosol. Hydroxypyruvate reductase (NADH) (EC 1.1.1.81), encoded by WP_016854883.1 or WP_016855706.1 or WP_026068367.1.
- H+ + Hydroxypyruvate + NADPH -> (R)-Glycerate + NADP+ in the cytosol. Hydroxypyruvate reductase (NADPH) (EC 1.1.1.81), encoded by WP_016855706.1.
- Myo-Inositol + NADP+ <-> H+ + NADPH + 2-Inosose in the cytosol. Ketoinositol reductase, encoded by WP_016855618.1 or WP_016855624.1.
- H2O + L-Lactaldehyde + NAD+ -> 2 H+ + L-Lactate + NADH in the cytosol. Lactaldehyde dehydrogenase (EC 1.2.1.22), encoded by WP_016853723.1 or WP_016854242.1 or WP_016855403.1.
- H+ + L-Lactaldehyde + NADH <-> (S)-Propane-1,2-diol + NAD+ in the cytosol. Lacaldehyde reductase (S-propane-1,2-diol forming) (EC 1.1.1.77), encoded by WP_016855404.1.
- D-Malate + NAD+ -> CO2 + NADH + Pyruvate in the cytosol. Malate decarboxylating oxidoreductase (decarboxylating) (EC 1.1.1.83), encoded by WP_016855792.1 or WP_026068502.1.
- H2O + Maltoheptaose -> D-Glucose + Maltohexaose in the cytosol. Maltodextrin glucosidase (maltoheptaose) (EC 3.2.1.20), encoded by WP_016855697.1.
- H2O + Maltohexaose -> D-Glucose + Maltopentaose in the cytosol. Maltodextrin glucosidase (maltohexaose) (EC 3.2.1.20), encoded by WP_016855697.1.
- H2O + Maltopentaose -> D-Glucose + Maltotetraose in the cytosol. Maltodextrin glucosidase (maltopentaose) (EC 3.2.1.74), encoded by WP_016855697.1.
- H2O + Maltotetraose -> D-Glucose + Maltotriose in the cytosol. Maltodextrin glucosidase (maltotetraose), encoded by WP_016855697.1.
- H2O + Maltotriose -> D-Glucose + Maltose in the cytosol. Maltodextrin glucosidase (maltotriose) (EC 3.2.1.20), encoded by WP_016855697.1.
- Trehalose <-> Maltose in the cytosol. Maltose trehalose isomerase (EC 5.4.99.16), encoded by WP_016856080.1.
- D-Mannonate -> 2-Dehydro-3-deoxy-D-gluconate + H2O in the cytosol. D-mannonate hydrolyase (EC 4.2.1.8), encoded by WP_016855206.1.
- 2-Dehydro-3-deoxy-D-gluconate + ATP -> 2-Dehydro-3-deoxy-D-gluconate 6-phosphate + ADP + H+ in the cytosol. 2-dehydro-3-deoxygluconokinase (EC 2.7.1.45), encoded by WP_016856260.1.
- 2-Phosphoglycolate + H2O -> Glycolate + Phosphate in the cytosol. Phosphoglycolate phosphatase (EC 3.1.3.18), encoded by WP_016853800.1 or WP_016854362.1 or WP_016854897.1 or WP_016855871.1 or WP_016856509.1.
- Glycolate + Ubiquinone-8 -> Glyoxylate + Ubiquinol-8 in the cytosol. Glycolate oxidase, encoded by WP_016855768.1 and WP_016855769.1 and WP_016855770.1.
- Glycolate + Menaquinone 8 -> Glyoxylate + Menaquinol 8 in the cytosol. Glycolate oxidase, encoded by WP_016855768.1 and WP_016855769.1 and WP_016855770.1.
- 2-Demethylmenaquinone 8 + Glycolate -> 2-Demethylmenaquinol 8 + Glyoxylate in the cytosol. Glycolate oxidase, encoded by WP_016855768.1 and WP_016855769.1 and WP_016855770.1.
- D-Mannose 1-phosphate <-> D-Mannose 6-phosphate in the cytosol. Phosphomannomutase (EC 5.4.2.8), encoded by WP_016856552.1.
- 2-Deoxy-D-ribose 1-phosphate <-> 2-Deoxy-D-ribose 5-phosphate in the cytosol. Phosphopentomutase 2 (deoxyribose) (EC 5.4.2.7), encoded by WP_016856625.1.
- 2-Deoxy-D-ribose 5-phosphate -> Acetaldehyde + Glyceraldehyde 3-phosphate in the cytosol. Deoxyribose-phosphate aldolase (EC 4.1.2.4), encoded by WP_016856095.1.
- Acetaldehyde + H2O + NAD+ -> Acetate + 2 H+ + NADH in the cytosol. Aldehyde dehydrogenase (acetaldehyde, NAD) (EC 1.2.1.5), encoded by WP_016854087.1 or WP_016854242.1 or WP_016855279.1 or WP_016855403.1 or WP_016855637.1 or WP_016855687.1.
- Acetaldehyde + H2O + NADP+ -> Acetate + 2 H+ + NADPH in the cytosol. Aldehyde dehydrogenase (acetaldehyde, NADP) (EC 1.2.1.5), encoded by WP_016855642.1 or WP_016855687.1.
- H2O + Sucrose -> D-Fructose + D-Glucose in the cytosol. Sucrose hydrolyzing enzyme (EC 3.2.1.48), encoded by WP_016855697.1.
- ATP + D-Fructose -> ADP + D-Fructose 6-phosphate + H+ in the cytosol. Hexokinase (D-fructose:ATP) (EC 2.7.1.4), encoded by WP_016856506.1.
- H2O + Trehalose -> 2 D-Glucose in the periplasm. Alpha,alpha-trehalase (periplasm) (EC 3.2.1.28), no gene assigned.
- H2O + UDPglucose -> D-Glucose 1-phosphate + 2 H+ + UMP in the periplasm. UDPglucose pyrophosphohydrolase (EC 3.6.1.9), no gene assigned.
- H2O + Uridine -> D-Ribose + Uracil in the cytosol. Uridine hydrolase (EC 3.2.2.3), encoded by WP_016854881.1.
- D-Xylose <-> D-Xylulose in the cytosol. Xylose isomerase (EC 5.3.1.5), no gene assigned.
- ATP + D-Xylulose -> ADP + H+ + D-Xylulose 5-phosphate in the cytosol. Xylulokinase (EC 2.7.1.17), no gene assigned.
- Formyl-CoA + Oxalate <-> Formate + Oxalyl-CoA in the cytosol. Formyl-CoA Transferase (EC 2.8.3.16), encoded by WP_016855409.1.
- H+ + Oxalyl-CoA -> CO2 + Formyl-CoA in the cytosol. Oxalyl-CoA decarboxylase (EC 4.1.1.8), no gene assigned.
- Gamma-glutamyl-gamma-butyraldehyde + H2O + NADP+ <-> Gamma-glutamyl-gamma aminobutyric acid + 2 H+ + NADPH in the cytosol. Gamma-glutamyl-gamma aminobutyric acid dehydrogenase (EC 1.2.1.-), encoded by WP_016855403.1.
- Gamma-glutamyl-gamma aminobutyric acid + H2O -> 4-Aminobutanoate + L-Glutamate in the cytosol. Gamma-glutamyl-gamma-aminobutyric acid hydrolase (EC 3.5.1.94), no gene assigned.
- ATP + L-Glutamate + Putrescine -> ADP + Gamma-glutamyl-putrescine + H+ + Phosphate in the cytosol. Gamma glutamyl putrescine synthase (EC 6.3.1.11), no gene assigned.
- Gamma-glutamyl-putrescine + H2O + O2 -> Gamma-glutamyl-gamma-butyraldehyde + Hydrogen peroxide + Ammonium in the cytosol. Gamma glutamyl putrescine oxidase, encoded by WP_016856206.1.

Subsystem: Alternate Carbon Metabolism